Organism: Photorhabdus temperata J3. Proteins placed by automatic annotation (unreviewed entries).

Member: dTDP-4-amino-4,6-dideoxygalactose transaminase (EC 2.6.1.59). Genes: wecE (O185_02240, U7R776)
  dTDP-4-amino-4,6-dideoxy-alpha-D-galactose + 2-oxoglutarate = dTDP-4-dehydro-6-deoxy-alpha-D-glucose + L-glutamate [RHEA:10368]
Member: UDP-N-acetylglucosamine 2-epimerase (non-hydrolyzing) (EC 5.1.3.14). Genes: wecB (O185_02260, U7R4G3)
  UDP-N-acetyl-alpha-D-glucosamine = UDP-N-acetyl-alpha-D-mannosamine [RHEA:17213]
Member: UDP-N-acetylglucosamine--undecaprenyl-phosphate N-acetylglucosaminephosphotransferase (EC 2.7.8.33). Genes: wecA (O185_02270, U7R5J6)
  di-trans,octa-cis-undecaprenyl phosphate + UDP-N-acetyl-alpha-D-glucosamine = N-acetyl-alpha-D-glucosaminyl-di-trans,octa-cis-undecaprenyl diphosphate + UMP [RHEA:28090]
Member: lipopolysaccharide N-acetylmannosaminouronosyltransferase (EC 2.4.1.180). Genes: wecG (O185_02225, U7R3V9)
  UDP-N-acetyl-alpha-D-mannosaminouronate + N-acetyl-alpha-D-glucosaminyl-di-trans,octa-cis-undecaprenyl diphosphate = beta-D-ManNAcA-(1->4)-alpha-D-GlcNAc-di-trans,octa-cis-undecaprenyl diphosphate + UDP + H(+) [RHEA:28366]
Member: TDP-N-acetylfucosamine:lipid II N-acetylfucosaminyltransferase (EC 2.4.1.325). Genes: wecF (O185_02230, U7R392)
  beta-D-ManNAcA-(1->4)-alpha-D-GlcNAc-di-trans,octa-cis-undecaprenyl diphosphate + dTDP-4-acetamido-4,6-dideoxy-alpha-D-galactose = alpha-D-FucNAc4-(1->4)-beta-D-ManNAcA-(1->4)-D-GlcNAc-undecaprenyl diphosphate + dTDP + H(+) [RHEA:28759]
Member: dTDP-4-amino-4,6-dideoxy-D-galactose acyltransferase (EC 2.3.1.210). Genes: wecD (O185_02245, U7R5J3)
  dTDP-4-amino-4,6-dideoxy-alpha-D-galactose + acetyl-CoA = dTDP-4-acetamido-4,6-dideoxy-alpha-D-galactose + CoA + H(+) [RHEA:34443]
Other members. Genes: wzxE (O185_02235, U7R4F9), wzzE (O185_02265, U7R782)

Pathway: enterobacterial common antigen biosynthesis (bacterial outer membrane biogenesis) in Photorhabdus temperata J3.
